Ethanolamine degradation in Clostridium grantii DSM 8605

Class: Amine and polyamine degradation. Proteins placed by automatic annotation (unreviewed entries).

Member: ethanolamine ammonia-lyase (EC 4.3.1.7). Genes: eutC (SAMN02745207_01450, A0A1M5TRI1), eutB (SAMN02745207_01451, A0A1M5TRL3)
  ethanolamine = acetaldehyde + NH4(+) [RHEA:15313]
